MapMan bin: Phytohormone action > auxin > perception and signal transduction > transcriptional repressor (IAA/AUX)
Species: Setaria italica
Database: MapMan bin assignment (PLAZA 5.0)
Identifier: 11.2.2.2
Parent bin: Phytohormone action > auxin > perception and signal transduction

Genes assigned to this bin (29):
Seita.9G054500 Seita.4G060600 Seita.9G162900 Seita.1G366100 Seita.3G173700 Seita.5G126200 Seita.6G107300 Seita.3G379400 Seita.2G284300 Seita.9G097300 Seita.8G092200 Seita.6G009300 Seita.9G162800 Seita.2G058900 Seita.8G092100 Seita.5G033700 Seita.1G028400 Seita.4G226200 Seita.3G109400 Seita.3G149400 Seita.3G080900 Seita.3G104000 Seita.3G379500 Seita.5G312700 Seita.3G033800
Seita.1G356800 Seita.4G161100 Seita.5G268600 Seita.5G134600
